A KEGG organism pathway
Organism: Pengzhenrongella sicca (Prokaryotes > Bacteria > Actinomycetota > Pengzhenrongella)
Derived from the reference map by orthology, which does not show that the pathway is active here.

## Genes
* secY (J4E96_17450): preprotein translocase subunit SecY [K03076]
* secE (J4E96_17635): preprotein translocase subunit SecE [K03073]
* secG (J4E96_09550): preprotein translocase subunit SecG [K03075]
* secD (J4E96_11565): protein translocase subunit SecD [K03072]
* secF (J4E96_11560): protein translocase subunit SecF [K03074]
* yidC (J4E96_20010): membrane protein insertase YidC [K03217]
* secA (J4E96_04590): preprotein translocase subunit SecA [K03070; EC 7.4.2.8]
* ffh (J4E96_06090): signal recognition particle protein [K03106; EC 3.6.5.4]
* ffs (J4E96_18525): signal recognition particle sRNA small type [K01983]
* ftsY (J4E96_06065): signal recognition particle-docking protein FtsY [K03110]
* arsA (J4E96_12525): arsenical pump-driving ATPase [K01551; EC 7.3.2.7, 7.3.-.-]
* tatA (J4E96_10395): Sec-independent protein translocase subunit TatA [K03116]
* J4E96_15930: twin-arginine translocase TatA/TatE family subunit [K03117]
* tatC (J4E96_10400): twin-arginine translocase subunit TatC [K03118]
* lepB (J4E96_06120): signal peptidase I [K03100; EC 3.4.21.89]
* J4E96_06810: signal peptidase II [K03101; EC 3.4.23.36]
* J4E96_01135: signal peptidase I [K13280; EC 3.4.21.89]

Name of this pathway: Protein export - Pengzhenrongella sicca
KEGG pathway psic03060
Class: Genetic Information Processing > Folding, sorting and degradation

The protein export is the active transport of proteins from the cytoplasm to the exterior of the cell, or to the periplasmic compartment in Gram-negative bacteria. The sec dependent pathway is the general protein export system that transports newly synthesized proteins into or across the cell membrane. The translocation channel is formed from a conserved trimeric membrane protein complex, called the Sec61/SecY complex. The twin-arginine translocation (Tat) pathway is another protein transport system that transports folded proteins in bacteria, archaea, and chloroplasts. Many Tat systems comprise three functionally different membrane proteins, TatA, TatB, and TatC, but TatA and TatE seem to have overlapping functions, with TatA having by far the more important role.
